Molybdopterin biosynthesis in Rhizobacter gummiphilus NS21

Genome GCF_002116905.1 (Betaproteobacteria); 11 of 12 orthologous groups present.

- ModA, ABC-type molybdate transport system, periplasmic component (COG0725): A4W93_RS03525 (WP_085749289.1, 231 aa), A4W93_RS23015 (WP_085752832.1, 250 aa)
- ModB, ABC-type molybdate transport system, permease component (COG4149): A4W93_RS23020 (WP_085752833.1, 224 aa)
- MoaA, GTP 3',8-cyclase MoaA (COG2896; EC 4.1.99.22): A4W93_RS16105 (WP_085751578.1, 369 aa)
- MoaC, Molybdenum cofactor biosynthesis enzyme MoaC (COG0315; EC 4.6.1.17): A4W93_RS01225 (WP_085748876.1, 164 aa)
- MoaE, Molybdopterin synthase catalytic subunit MoaE (COG0314; EC 2.8.1.12): A4W93_RS15755 (WP_085751508.1, 158 aa)
- MoaD, Molybdopterin synthase sulfur carrier subunit MoaD (COG1977; EC 2.8.1.12): A4W93_RS15760 (WP_085751509.1, 83 aa)
- MobA, Molybdopterin-guanine dinucleotide biosynthesis protein A (COG0746; EC 2.7.7.77): A4W93_RS16110 (WP_085751579.1, 196 aa)
- MobB, Molybdopterin-guanine dinucleotide biosynthesis adapter protein (COG1763): A4W93_RS15770 (WP_085751511.1, 183 aa)
- ThiF, Molybdopterin biosynthesis adenylyltransferase (COG0476; EC 2.7.7.80): A4W93_RS20755 (WP_085752418.1, 252 aa)
- MoeA, Molybdopterin Mo-transferase (COG0303; EC 2.10.1.1): A4W93_RS15765 (WP_085751510.1, 414 aa)
- MoaB, Molybdopterin adenylyltransferase MoaB/MogA (COG0521; EC 2.7.7.75): A4W93_RS09125 (WP_085750318.1, 198 aa)
Not found in this genome: ModC (COG4148)
